Organism: Petunia axillaris
Source: MapMan bin assignment (PLAZA 5.0)

Genes assigned to this bin (2):
- Peaxi162Scf00375g00513
- Peaxi162Scf00058g01717

MapMan bin: DNA damage response > base excision repair (BER) > bifunctional glycosylase-lyase and endonuclease (NTH)
Identifier: 14.5.11
Parent bin: DNA damage response > base excision repair (BER)
